A KEGG organism pathway
Organism: Pantoea phytobeneficialis (Prokaryotes > Bacteria > Enterobacteria > Pantoea)
The steps and any description are KEGG's general ones. This genome's genes are matched to them by orthology.

## Reaction sequence 1
(1) D-Galactose <=> alpha-D-Galactose (R10619, EC 5.1.3.3). Catalysed by aldose 1-epimerase: galM (CTZ24_05955).
(2) alpha-D-Galactose => alpha-D-Galactose 1-phosphate. ATP + alpha-D-Galactose <=> ADP + alpha-D-Galactose 1-phosphate (R01092, EC 2.7.1.6). Catalysed by galactokinase: CTZ24_05960.
(3) alpha-D-Galactose 1-phosphate + UDP-glucose <=> UDP-alpha-D-galactose + D-Glucose 1-phosphate. UDP-glucose + alpha-D-Galactose 1-phosphate <=> D-Glucose 1-phosphate + UDP-alpha-D-galactose (R00955, EC 2.7.7.12). Catalysed by UDPglucose--hexose-1-phosphate uridylyltransferase: CTZ24_05965.
(4) UDP-alpha-D-galactose <=> UDP-glucose. UDP-glucose <=> UDP-alpha-D-galactose (R00291, EC 5.1.3.2). Catalysed by UDP-glucose 4-epimerase: galE (CTZ24_15670).

## Further reactions
  2-Dehydro-3-deoxy-D-galactonate => 2-Dehydro-3-deoxy-6-phospho-D-galactonate. ATP + 2-Dehydro-3-deoxy-D-galactonate <=> ADP + 2-Dehydro-3-deoxy-6-phospho-D-galactonate (R03387, EC 2.7.1.58). Catalysed by 2-dehydro-3-deoxygalactonokinase: CTZ24_25050.
  2-Dehydro-3-deoxy-6-phospho-D-galactonate => D-Glyceraldehyde 3-phosphate. 2-Dehydro-3-deoxy-6-phospho-D-galactonate <=> Pyruvate + D-Glyceraldehyde 3-phosphate (R01064, EC 4.1.2.21). Catalysed by 2-dehydro-3-deoxyphosphogalactonate aldolase: CTZ24_25045.
  D-Tagatose 6-phosphate <=> D-Tagatose 1,6-bisphosphate. D-Tagatose 6-phosphate + ATP <=> D-Tagatose 1,6-bisphosphate + ADP (R03236, EC 2.7.1.11). Catalysed by 6-phosphofructokinase 1: CTZ24_09505, pfkA (CTZ24_19730).
  D-Tagatose 1,6-bisphosphate <=> Glycerone phosphate + D-Glyceraldehyde 3-phosphate (R01069, EC 4.1.2.40). Catalysed by tagatose 1,6-diphosphate aldolase GatY/KbaY: CTZ24_09915; D-tagatose-1,6-bisphosphate aldolase subunit GatZ/KbaZ: CTZ24_09940.
  D-Tagatose 6-phosphate <=> D-Tagatose 1,6-bisphosphate. CTP + D-Tagatose 6-phosphate <=> CDP + D-Tagatose 1,6-bisphosphate (R03237, EC 2.7.1.11). Catalysed by 6-phosphofructokinase 1: CTZ24_09505, pfkA.
  D-Tagatose 6-phosphate <=> D-Tagatose 1,6-bisphosphate. UTP + D-Tagatose 6-phosphate <=> UDP + D-Tagatose 1,6-bisphosphate (R03238, EC 2.7.1.11). Catalysed by 6-phosphofructokinase 1: CTZ24_09505, pfkA.
  D-Tagatose 6-phosphate <=> D-Tagatose 1,6-bisphosphate. ITP + D-Tagatose 6-phosphate <=> IDP + D-Tagatose 1,6-bisphosphate (R03239, EC 2.7.1.11). Catalysed by 6-phosphofructokinase 1: CTZ24_09505, pfkA.
  D-Galactose <=> D-Tagatose (R13545, EC 5.3.1.4). Catalysed by L-arabinose isomerase: CTZ24_09260.
  Lactose => alpha-D-Glucose + D-Galactose. Lactose + H2O <=> alpha-D-Glucose + D-Galactose (R01678, EC 3.2.1.23). Catalysed by beta-galactosidase: lacZ (CTZ24_04550).
  alpha-D-Glucose <=> alpha-D-Glucose 6-phosphate. ATP + alpha-D-Glucose <=> ADP + alpha-D-Glucose 6-phosphate (R01786, EC 2.7.1.2). Catalysed by glucokinase: CTZ24_14505.
  Galactan => D-Galactose. Galactan + H2O <=> D-Galactose + Galactan (R01105, EC 3.2.1.23). Catalysed by beta-galactosidase: lacZ; beta-galactosidase: CTZ24_24575.
  Sucrose => D-Glucose + D-Fructose. Sucrose + H2O <=> D-Fructose + D-Glucose (R00801, EC 3.2.1.26). Catalysed by beta-fructofuranosidase: CTZ24_25735.
  Raffinose => Melibiose. Raffinose + H2O <=> Melibiose + D-Fructose (R02410, EC 3.2.1.26). Catalysed by beta-fructofuranosidase: CTZ24_25735.
  Stachyose => D-Gal alpha 1->6D-Gal alpha 1->6D-Glucose. Stachyose + H2O <=> D-Gal alpha 1->6D-Gal alpha 1->6D-Glucose + D-Fructose (R03635, EC 3.2.1.26). Catalysed by beta-fructofuranosidase: CTZ24_25735.
  D-Glucose 1-phosphate <=> UDP-glucose. UTP + D-Glucose 1-phosphate <=> Diphosphate + UDP-glucose (R00289, EC 2.7.7.9). Catalysed by UTP--glucose-1-phosphate uridylyltransferase: galU (CTZ24_11070), CTZ24_15665.
  D-Glucose 1-phosphate <=> alpha-D-Glucose 6-phosphate (R00959, EC 5.4.2.2). Catalysed by phosphoglucomutase: CTZ24_05690.
  N-Acetyl-D-galactosamine 6-phosphate => D-Galactosamine 6-phosphate. N-Acetyl-D-galactosamine 6-phosphate + H2O <=> D-Galactosamine 6-phosphate + Acetate (R05168, EC 3.5.1.-). Catalysed by N-acetylgalactosamine-6-phosphate deacetylase: nagA (CTZ24_09935).
  D-Galactosamine 6-phosphate => D-Tagatose 6-phosphate. D-Galactosamine 6-phosphate + H2O <=> D-Tagatose 6-phosphate + Ammonia (R08365, EC 3.5.99.-). Catalysed by D-galactosamine 6-phosphate deaminase/isomerase: CTZ24_09920.

This pathway is Galactose metabolism - Pantoea phytobeneficialis.
KEGG pathway ppho00052
Class: Metabolism > Carbohydrate metabolism

## Modules complete in this genome
  Galactose degradation, Leloir pathway, galactose => alpha-D-glucose-1P (M00632)
  UDP-Gal biosynthesis, Gal => UDP-Gal (M00554)
